# Lipid metabolism > lipid trafficking > acyl-CoA-binding protein activities > acyl-CoA-binding protein *(ACBP6)

Organism: Solanum tuberosum
Source: MapMan bin assignment (Mercator4 v7, UniTato)

Genes assigned to this bin (1):
- Soltu.DM.08G021130

Identifier: 5.6.1.3
Parent bin: Lipid metabolism > lipid trafficking > acyl-CoA-binding protein activities
